Carbohydrate-active enzymes of one genome, by CAZy family (locus or protein name [GenBank protein]).
Glycoside Hydrolases (GH) in 65 proteins; GlycosylTransferases (GT) in 39 proteins; Polysaccharide Lyases (PL) in 3 proteins; Carbohydrate Esterases (CE) in 3 proteins; Carbohydrate-Binding Modules (CBM) in 10 proteins

GH1 (1): A4C56_07605 [AMX47873.1]
GH2 (4): A4C56_11590 [AMX48588.1]; A4C56_10950 [AMX48474.1]; A4C56_06945 [AMX47750.1]; A4C56_00925 [AMX46638.1]
GH3 (5): A4C56_10025 [AMX48307.1]; A4C56_07740 [AMX47899.1]; A4C56_12095 [AMX48681.1]; A4C56_00500 [AMX46561.1]; A4C56_10710 [AMX48429.1]
GH5+CBM6 (1): A4C56_05995 [AMX47582.1]
GH13 (2): A4C56_01045 [AMX46657.1]; A4C56_11025 [AMX48488.1]
GH16 (1): A4C56_02595 [AMX46950.1]
GH18 (5): A4C56_16685 [AMX49532.1]; A4C56_10965 [AMX48477.1]; A4C56_09105 [AMX48140.1]; A4C56_02090 [AMX46857.1]; A4C56_16680 [AMX49531.1]
GH18+CE4+GT2 (1): A4C56_05790 [AMX47545.1]
GH19 (1): A4C56_16515 [AMX49498.1]
GH20 (4): A4C56_14640 [AMX49150.1]; A4C56_06155 [AMX47608.1]; A4C56_00865 [AMX46627.1]; A4C56_03025 [AMX47031.1]
GH23 (1): A4C56_02455 [AMX46923.1]
GH25 (1): A4C56_16165 [AMX49434.1]
GH27 (1): A4C56_02125 [AMX46864.1]
GH29 (6): A4C56_10225 [AMX48344.1]; A4C56_13300 [AMX48900.1]; A4C56_07745 [AMX47900.1]; A4C56_06940 [AMX47749.1]; A4C56_00935 [AMX46640.1]; A4C56_04610 [AMX47320.1]
GH29+CBM32 (1): A4C56_07855 [AMX47921.1]
GH30 (1): A4C56_12100 [AMX48682.1]
GH31+CBM32 (1): A4C56_03885 [AMX47192.1]
GH35 (1): A4C56_11415 [AMX48553.1]
GH36 (1): A4C56_02160 [AMX46871.1]
GH37 (1): A4C56_06520 [AMX47671.1]
GH43+CBM32 (1): A4C56_04155 [AMX47241.1]
GH63 (1): A4C56_03750 [AMX47167.1]
GH65 (1): A4C56_06580 [AMX47682.1]
GH73 (1): A4C56_06895 [AMX47741.1]
GH73+CBM50+CBM50 (1): A4C56_16420 [AMX49483.1]
GH88 (1): A4C56_02180 [AMX46875.1]
GH89 (1): A4C56_10645 [AMX48417.1]
GH92 (3): A4C56_03580 [AMX47135.1]; A4C56_15395 [AMX49290.1]; A4C56_10660 (fragment) [AMX49870.1]
GH95 (2): A4C56_16830 [AMX49560.1]; A4C56_10920 [AMX48468.1]
GH97 (2): A4C56_11950 [AMX48655.1]; A4C56_03755 [AMX47168.1]
GH109 (1): A4C56_06750 [AMX47714.1]
GH123 (1): A4C56_00850 [AMX46624.1]
GH125 (1): A4C56_03620 [AMX47142.1]
GH130 (2): A4C56_04875 [AMX47371.1]; A4C56_05300 [AMX47452.1]
GH144 (1): A4C56_10030 [AMX48308.1]
GH154 (1): A4C56_01140 [AMX46675.1]
GH171 (1): A4C56_00080 [AMX46487.1]
GHnc (1): A4C56_11290 [AMX48530.1]
GT1 (1): A4C56_15080 [AMX49910.1]
GT2 (14): A4C56_09900 [AMX48285.1]; A4C56_14685 [AMX49159.1]; A4C56_04365 [AMX47273.1]; A4C56_02150 [AMX46869.1]; A4C56_06990 [AMX47759.1]; A4C56_03680 [AMX47154.1]; A4C56_09905 [AMX48286.1]; A4C56_08395 [AMX48016.1]; A4C56_14700 [AMX49162.1]; A4C56_09890 [AMX48283.1]; A4C56_14225 [AMX49073.1]; A4C56_14660 [AMX49154.1]; A4C56_07480 [AMX47848.1]; A4C56_09920 [AMX48289.1]
GT4 (8): A4C56_09880 [AMX48281.1]; A4C56_09760 [AMX48261.1]; A4C56_06825 [AMX47727.1]; A4C56_09875 [AMX48280.1]; A4C56_04375 [AMX47275.1]; A4C56_09870 [AMX49861.1]; A4C56_14690 [AMX49160.1]; A4C56_10715 [AMX48430.1]
GT5 (2): A4C56_09610 (fragment) [AMX48234.1]; A4C56_03635 [AMX47145.1]
GT8 (1): A4C56_09910 [AMX48287.1]
GT19 (1): A4C56_14945 [AMX49209.1]
GT28 (1): A4C56_13695 [AMX48976.1]
GT30 (1): A4C56_14805 [AMX49183.1]
GT32 (2): A4C56_08615 [AMX48057.1]; A4C56_16215 [AMX49444.1]
GT35 (1): A4C56_00830 [AMX46620.1]
GT51 (2): A4C56_07250 [AMX47809.1]; A4C56_12735 [AMX48796.1]
GT119 (2): A4C56_13100 [AMX48862.1]; A4C56_13690 [AMX48975.1]
GT129 (1): A4C56_09885 [AMX48282.1]
GTnc (1): A4C56_09340 [AMX48186.1]
PL8 (2): A4C56_09195 [AMX48157.1]; A4C56_09190 [AMX48156.1]
PL35 (1): A4C56_09175 [AMX48153.1]
CE11 (1): A4C56_08035 [AMX47956.1]
CE14 (1): A4C56_14855 [AMX49193.1]
CBM13 (1): A4C56_03295 [AMX47080.1]
CBM20+CBM20+GH77 (1): A4C56_15070 [AMX49234.1]
CBM32 (1): A4C56_02930 [AMX47013.1]
CBM48+GH13 (1): A4C56_03630 [AMX47144.1]
CBM50+CBM50+CBM50+CBM50 (1): A4C56_11845 [AMX48636.1]

This is Elizabethkingia anophelis CSID_3015183684.